L-arabinose degradation via L-ribulose in Paenibacillus typhae

Class: Carbohydrate degradation. Proteins placed by automatic annotation (unreviewed entries).

Sub-pathway: D-xylulose 5-phosphate from L-arabinose (bacterial route)
Step 1 of 3: L-arabinose isomerase (EC 5.3.1.4). Genes: araA (SAMN05216192_12288, A0A1G8W036)
  beta-L-arabinopyranose = L-ribulose [RHEA:14821]
